Organism: Gossypium aridum. Proteins placed by automatic annotation (unreviewed entries).

Sub-pathway: CDP-diacylglycerol from sn-glycerol 3-phosphate
Step 1 of 3: glycerol-3-phosphate 1-O-acyltransferase (EC 2.3.1.15). Genes: Goari_013108 (A0A7J8XF76)
  sn-glycerol 3-phosphate + an acyl-CoA = a 1-acyl-sn-glycero-3-phosphate + CoA [RHEA:15325]
Step 2 of 3: 1-acylglycerol-3-phosphate O-acyltransferase (EC 2.3.1.51). Genes: Goari_018140 (A0A7J8WP42), Goari_018671 (A0A7J8WQN4), Goari_003776 (A0A7J8Y1V4)
  a 1-acyl-sn-glycero-3-phosphate + an acyl-CoA = a 1,2-diacyl-sn-glycero-3-phosphate + CoA [RHEA:19709]
Step 3 of 3: phosphatidate cytidylyltransferase (EC 2.7.7.41). Genes: Goari_016526 (A0A7J8WIU3), Goari_017720 (A0A7J8WMD8), Goari_011003 (A0A7J8WVY7)
  a 1,2-diacyl-sn-glycero-3-phosphate + CTP + H(+) = a CDP-1,2-diacyl-sn-glycerol + diphosphate [RHEA:16229]

Not placed at a step:
Other members. Genes: Goari_013266 (A0A7J8XEB6), Goari_009083 (A0A7J8XVU6), Goari_001905 (A0A7J8Y768)

Pathway: CDP-diacylglycerol biosynthesis (phospholipid metabolism) in Gossypium aridum.
